Organism: Chryseobacterium takakiae. Proteins placed by automatic annotation (unreviewed entries).

Sub-pathway: glutaryl-CoA from L-lysine
Step 6 of 6: dihydrolipoyllysine-residue succinyltransferase (EC 2.3.1.61). Genes: SAMN05444408_11294 (A0A1M5AAH9)
  N(6)-[(R)-dihydrolipoyl]-L-lysyl-[protein] + succinyl-CoA = N(6)-[(R)-S(8)-succinyldihydrolipoyl]-L-lysyl-[protein] + CoA [RHEA:15213]

Pathway: L-lysine degradation via saccharopine pathway (amino-acid degradation) in Chryseobacterium takakiae.
